Organism: Nicotiana tomentosiformis
Source: PlantRegMap

Genes with the motif in their promoter (1185):
LOC104084461, LOC104084471, LOC104084479, LOC104084492, LOC104084506, LOC104084510, LOC104084592, LOC104084609, LOC104084613, LOC104084662, LOC104084665, LOC104084687, LOC104084708, LOC104084737, LOC104084872, LOC104084873, LOC104084875, LOC104084946, LOC104084984, LOC104085003, LOC104085028, LOC104085100, LOC104085125, LOC104085140, LOC104085143,
LOC104085203, LOC104085222, LOC104085319, LOC104085332, LOC104085362, LOC104085378, LOC104085427, LOC104085454, LOC104085482, LOC104085498, LOC104085503, LOC104085518, LOC104085545, LOC104085575, LOC104085625, LOC104085632, LOC104085645, LOC104085710, LOC104085721, LOC104085747, LOC104085758, LOC104085785, LOC104085838, LOC104085921, LOC104085935,
LOC104085947, LOC104086012, LOC104086015, LOC104086059, LOC104086067, LOC104086169, LOC104086200, LOC104086245, LOC104086300, LOC104086337, LOC104086342, LOC104086369, LOC104086436, LOC104086438, LOC104086475, LOC104086507, LOC104086529, LOC104086564, LOC104086575, LOC104086602, LOC104086613, LOC104086639, LOC104086646, LOC104086651, LOC104086670,
LOC104086740, LOC104086844, LOC104086848, LOC104086907, LOC104086925, LOC104086948, LOC104086960, LOC104086995, LOC104087009, LOC104087019, LOC104087111, LOC104087192, LOC104087261, LOC104087268, LOC104087322, LOC104087404, LOC104087410, LOC104087472, LOC104087526, LOC104087533, LOC104087564, LOC104087600, LOC104087669, LOC104087688, LOC104087713,
LOC104087743, LOC104087842, LOC104087871, LOC104087892, LOC104087901, LOC104087965, LOC104087999, LOC104088000, LOC104088031, LOC104088068, LOC104088092, LOC104088130, LOC104088133, LOC104088145, LOC104088161, LOC104088189, LOC104088196, LOC104088199, LOC104088255, LOC104088274, LOC104088426, LOC104088434, LOC104088470, LOC104088534, LOC104088565,
LOC104088581, LOC104088729, LOC104088745, LOC104088778, LOC104088795, LOC104088864, LOC104088883, LOC104088890, LOC104088891, LOC104088901, LOC104088916, LOC104088986, LOC104088998, LOC104089045, LOC104089066, LOC104089232, LOC104089233, LOC104089267, LOC104089285, LOC104089297, LOC104089329, LOC104089340, LOC104089401, LOC104089575, LOC104089602,
LOC104089666, LOC104089685, LOC104089691, LOC104089694, LOC104089732, LOC104089771, LOC104089790, LOC104089794, LOC104089822, LOC104089894, LOC104089897, LOC104089917, LOC104089928, LOC104090050, LOC104090201, LOC104090226, LOC104090250, LOC104090299, LOC104090352, LOC104090360, LOC104090371, LOC104090378, LOC104090399, LOC104090433, LOC104090506,
LOC104090523, LOC104090555, LOC104090571, LOC104090582, LOC104090595, LOC104090616, LOC104090648, LOC104090727, LOC104090813, LOC104090899, LOC104090949, LOC104090956, LOC104090971, LOC104090988, LOC104091008, LOC104091017, LOC104091046, LOC104091062, LOC104091125, LOC104091128, LOC104091184, LOC104091215, LOC104091226, LOC104091267, LOC104091268,
LOC104091325, LOC104091378, LOC104091427, LOC104091441, LOC104091444, LOC104091461, LOC104091503, LOC104091538, LOC104091549, LOC104091593, LOC104091616, LOC104091619, LOC104091691, LOC104091711, LOC104091729, LOC104091748, LOC104091824, LOC104091854, LOC104091862, LOC104091863, LOC104091934, LOC104092019, LOC104092030, LOC104092082, LOC104092128,
LOC104092152, LOC104092194, LOC104092221, LOC104092234, LOC104092253, LOC104092281, LOC104092338, LOC104092353, LOC104092380, LOC104092396, LOC104092400, LOC104092414, LOC104092433, LOC104092522, LOC104092557, LOC104092561, LOC104092576, LOC104092680, LOC104092731, LOC104092772, LOC104092773, LOC104092783, LOC104092794, LOC104092858, LOC104092928,
LOC104092933, LOC104092971, LOC104093052, LOC104093137, LOC104093210, LOC104093211, LOC104093233, LOC104093240, LOC104093255, LOC104093278, LOC104093290, LOC104093301, LOC104093321, LOC104093457, LOC104093458, LOC104093493, LOC104093516, LOC104093555, LOC104093571, LOC104093755, LOC104093766, LOC104093791, LOC104093850, LOC104093861, LOC104093881,
LOC104093918, LOC104093923, LOC104093938, LOC104093949, LOC104093976, LOC104094098, LOC104094115, LOC104094138, LOC104094172, LOC104094197, LOC104094262, LOC104094285, LOC104094368, LOC104094376, LOC104094381, LOC104094424, LOC104094486, LOC104094488, LOC104094496, LOC104094542, LOC104094571, LOC104094628, LOC104094635, LOC104094662, LOC104094675,
LOC104094699, LOC104094756, LOC104094767, LOC104094769, LOC104094835, LOC104094855, LOC104094917, LOC104094926, LOC104094932, LOC104094935, LOC104094953, LOC104094954, LOC104094956, LOC104094960, LOC104094961, LOC104094963, LOC104094998, LOC104095002, LOC104095023, LOC104095027, LOC104095030, LOC104095032, LOC104095038, LOC104095041, LOC104095100,
LOC104095129, LOC104095217, LOC104095232, LOC104095248, LOC104095296, LOC104095345, LOC104095347, LOC104095412, LOC104095437, LOC104095460, LOC104095465, LOC104095483, LOC104095567, LOC104095572, LOC104095623, LOC104095633, LOC104095636, LOC104095662, LOC104095663, LOC104095667, LOC104095763, LOC104095804, LOC104095882, LOC104095911, LOC104095926,
LOC104096014, LOC104096023, LOC104096060, LOC104096078, LOC104096083, LOC104096122, LOC104096129, LOC104096135, LOC104096137, LOC104096154, LOC104096165, LOC104096189, LOC104096198, LOC104096199, LOC104096212, LOC104096268, LOC104096319, LOC104096345, LOC104096372, LOC104096380, LOC104096386, LOC104096420, LOC104096427, LOC104096491, LOC104096523,
LOC104096614, LOC104096642, LOC104096674, LOC104096683, LOC104096690, LOC104096722, LOC104096762, LOC104096773, LOC104096795, LOC104096837, LOC104096839, LOC104096851, LOC104096921, LOC104096942, LOC104097010, LOC104097031, LOC104097032, LOC104097050, LOC104097060, LOC104097076, LOC104097117, LOC104097141, LOC104097198, LOC104097245, LOC104097255,
LOC104097327, LOC104097328, LOC104097411, LOC104097419, LOC104097447, LOC104097463, LOC104097470, LOC104097499, LOC104097548, LOC104097572, LOC104097576, LOC104097579, LOC104097617, LOC104097649, LOC104097664, LOC104097681, LOC104097689, LOC104097736, LOC104097741, LOC104097746, LOC104097760, LOC104097765, LOC104097795, LOC104097816, LOC104097820,
LOC104097889, LOC104097912, LOC104097934, LOC104098022, LOC104098028, LOC104098116, LOC104098136, LOC104098146, LOC104098153, LOC104098160, LOC104098178, LOC104098187, LOC104098256, LOC104098287, LOC104098318, LOC104098402, LOC104098410, LOC104098473, LOC104098483, LOC104098540, LOC104098566, LOC104098602, LOC104098606, LOC104098614, LOC104098633,
LOC104098684, LOC104098693, LOC104098747, LOC104098818, LOC104098844, LOC104098876, LOC104098893, LOC104098922, LOC104098938, LOC104099016, LOC104099017, LOC104099024, LOC104099029, LOC104099052, LOC104099053, LOC104099065, LOC104099095, LOC104099112, LOC104099198, LOC104099250, LOC104099308, LOC104099382, LOC104099427, LOC104099565, LOC104099678,
LOC104099689, LOC104099698, LOC104099732, LOC104099821, LOC104099833, LOC104099835, LOC104099848, LOC104099855, LOC104099866, LOC104099975, LOC104099980, LOC104099985, LOC104099990, LOC104100004, LOC104100134, LOC104100149, LOC104100171, LOC104100185, LOC104100219, LOC104100238, LOC104100319, LOC104100348, LOC104100359, LOC104100370, LOC104100379,
LOC104100382, LOC104100385, LOC104100417, LOC104100420, LOC104100478, LOC104100546, LOC104100566, LOC104100600, LOC104100614, LOC104100643, LOC104100676, LOC104100685, LOC104100768, LOC104100787, LOC104100789, LOC104100814, LOC104100818, LOC104100820, LOC104100822, LOC104100857, LOC104100938, LOC104100952, LOC104100983, LOC104101003, LOC104101035,
LOC104101074, LOC104101101, LOC104101125, LOC104101150, LOC104101153, LOC104101183, LOC104101239, LOC104101339, LOC104101413, LOC104101460, LOC104101476, LOC104101482, LOC104101508, LOC104101536, LOC104101585, LOC104101614, LOC104101677, LOC104101688, LOC104101716, LOC104101718, LOC104101814, LOC104101843, LOC104101922, LOC104101945, LOC104101952,
LOC104101957, LOC104101972, LOC104101991, LOC104102046, LOC104102055, LOC104102060, LOC104102072, LOC104102080, LOC104102083, LOC104102085, LOC104102087, LOC104102218, LOC104102229, LOC104102253, LOC104102272, LOC104102278, LOC104102309, LOC104102316, LOC104102386, LOC104102388, LOC104102400, LOC104102500, LOC104102543, LOC104102597, LOC104102672,
LOC104102730, LOC104102803, LOC104102826, LOC104102833, LOC104102933, LOC104103022, LOC104103037, LOC104103049, LOC104103070, LOC104103164, LOC104103290, LOC104103292, LOC104103351, LOC104103385, LOC104103391, LOC104103399, LOC104103464, LOC104103467, LOC104103495, LOC104103523, LOC104103572, LOC104103592, LOC104103709, LOC104103760, LOC104103767,
LOC104103768, LOC104103773, LOC104103801, LOC104103836, LOC104103838, LOC104103843, LOC104103866, LOC104103885, LOC104103890, LOC104103909, LOC104103982, LOC104103994, LOC104104018, LOC104104045, LOC104104065, LOC104104068, LOC104104085, LOC104104091, LOC104104114, LOC104104115, LOC104104160, LOC104104193, LOC104104218, LOC104104285, LOC104104286,
LOC104104323, LOC104104437, LOC104104441, LOC104104489, LOC104104517, LOC104104589, LOC104104636, LOC104104668, LOC104104688, LOC104104753, LOC104104777, LOC104104808, LOC104104841, LOC104104852, LOC104104855, LOC104104874, LOC104104894, LOC104104915, LOC104104974, LOC104104978, LOC104105000, LOC104105011, LOC104105063, LOC104105101, LOC104105128,
LOC104105174, LOC104105178, LOC104105237, LOC104105444, LOC104105467, LOC104105484, LOC104105529, LOC104105566, LOC104105585, LOC104105645, LOC104105756, LOC104105805, LOC104105838, LOC104105840, LOC104105870, LOC104105883, LOC104105900, LOC104105915, LOC104106025, LOC104106046, LOC104106053, LOC104106055, LOC104106114, LOC104106209, LOC104106217,
LOC104106243, LOC104106323, LOC104106341, LOC104106396, LOC104106399, LOC104106406, LOC104106407, LOC104106438, LOC104106454, LOC104106455, LOC104106463, LOC104106480, LOC104106568, LOC104106577, LOC104106578, LOC104106590, LOC104106642, LOC104106653, LOC104106665, LOC104106686, LOC104106687, LOC104106701, LOC104106719, LOC104106752, LOC104106791,
LOC104106793, LOC104106814, LOC104106815, LOC104106824, LOC104106865, LOC104106876, LOC104106905, LOC104107011, LOC104107121, LOC104107184, LOC104107252, LOC104107264, LOC104107281, LOC104107303, LOC104107324, LOC104107352, LOC104107378, LOC104107417, LOC104107423, LOC104107425, LOC104107428, LOC104107459, LOC104107464, LOC104107521, LOC104107566,
LOC104107568, LOC104107574, LOC104107599, LOC104107633, LOC104107648, LOC104107665, LOC104107669, LOC104107756, LOC104107791, LOC104107848, LOC104107853, LOC104107861, LOC104107863, LOC104107904, LOC104107917, LOC104107923, LOC104107970, LOC104108044, LOC104108045, LOC104108141, LOC104108170, LOC104108251, LOC104108287, LOC104108288, LOC104108335,
LOC104108342, LOC104108394, LOC104108395, LOC104108415, LOC104108441, LOC104108482, LOC104108608, LOC104108644, LOC104108649, LOC104108674, LOC104108728, LOC104108770, LOC104108868, LOC104108875, LOC104108975, LOC104109113, LOC104109141, LOC104109222, LOC104109303, LOC104109306, LOC104109402, LOC104109409, LOC104109413, LOC104109436, LOC104109452,
LOC104109478, LOC104109542, LOC104109579, LOC104109609, LOC104109613, LOC104109623, LOC104109709, LOC104109744, LOC104109774, LOC104109811, LOC104109835, LOC104109885, LOC104109887, LOC104109923, LOC104109926, LOC104109952, LOC104109966, LOC104110034, LOC104110203, LOC104110263, LOC104110329, LOC104110406, LOC104110433, LOC104110458, LOC104110509,
LOC104110590, LOC104110730, LOC104110734, LOC104110735, LOC104110790, LOC104110803, LOC104110820, LOC104110822, LOC104110850, LOC104110853, LOC104110885, LOC104110914, LOC104110957, LOC104110960, LOC104110967, LOC104111182, LOC104111197, LOC104111212, LOC104111219, LOC104111221, LOC104111222, LOC104111401, LOC104111469, LOC104111472, LOC104111474,
LOC104111589, LOC104111629, LOC104111640, LOC104111652, LOC104111708, LOC104111733, LOC104111756, LOC104111798, LOC104111826, LOC104111831, LOC104111884, LOC104111988, LOC104111994, LOC104112007, LOC104112027, LOC104112038, LOC104112068, LOC104112079, LOC104112084, LOC104112089, LOC104112103, LOC104112105, LOC104112127, LOC104112166, LOC104112172,
LOC104112203, LOC104112246, LOC104112252, LOC104112288, LOC104112298, LOC104112311, LOC104112315, LOC104112319, LOC104112366, LOC104112450, LOC104112474, LOC104112509, LOC104112602, LOC104112612, LOC104112627, LOC104112639, LOC104112641, LOC104112651, LOC104112663, LOC104112668, LOC104112714, LOC104112740, LOC104112766, LOC104112797, LOC104112807,
LOC104112818, LOC104112846, LOC104112879, LOC104112888, LOC104112896, LOC104112941, LOC104112943, LOC104113011, LOC104113017, LOC104113019, LOC104113044, LOC104113132, LOC104113136, LOC104113153, LOC104113180, LOC104113197, LOC104113287, LOC104113358, LOC104113419, LOC104113442, LOC104113504, LOC104113507, LOC104113547, LOC104113558, LOC104113564,
LOC104113570, LOC104113647, LOC104113653, LOC104113676, LOC104113692, LOC104113719, LOC104113740, LOC104113772, LOC104113843, LOC104113853, LOC104113854, LOC104113872, LOC104113880, LOC104113913, LOC104113939, LOC104113941, LOC104113966, LOC104114009, LOC104114065, LOC104114075, LOC104114159, LOC104114193, LOC104114246, LOC104114247, LOC104114284,
LOC104114292, LOC104114301, LOC104114328, LOC104114384, LOC104114392, LOC104114402, LOC104114431, LOC104114443, LOC104114459, LOC104114514, LOC104114520, LOC104114539, LOC104114575, LOC104114666, LOC104114688, LOC104114720, LOC104114798, LOC104114833, LOC104114901, LOC104114954, LOC104114957, LOC104114961, LOC104114979, LOC104114987, LOC104115024,
LOC104115041, LOC104115073, LOC104115123, LOC104115135, LOC104115140, LOC104115142, LOC104115196, LOC104115199, LOC104115227, LOC104115237, LOC104115241, LOC104115271, LOC104115292, LOC104115359, LOC104115385, LOC104115426, LOC104115431, LOC104115458, LOC104115474, LOC104115505, LOC104115515, LOC104115607, LOC104115668, LOC104115724, LOC104115743,
LOC104115768, LOC104115823, LOC104115838, LOC104115856, LOC104115914, LOC104116004, LOC104116034, LOC104116035, LOC104116041, LOC104116115, LOC104116121, LOC104116140, LOC104116143, LOC104116165, LOC104116170, LOC104116175, LOC104116236, LOC104116263, LOC104116275, LOC104116287, LOC104116316, LOC104116317, LOC104116342, LOC104116361, LOC104116431,
LOC104116463, LOC104116472, LOC104116491, LOC104116500, LOC104116507, LOC104116669, LOC104116672, LOC104116678, LOC104116705, LOC104116706, LOC104116767, LOC104116811, LOC104116839, LOC104116868, LOC104116885, LOC104116969, LOC104116975, LOC104116978, LOC104116985, LOC104117077, LOC104117086, LOC104117091, LOC104117092, LOC104117102, LOC104117136,
LOC104117153, LOC104117170, LOC104117176, LOC104117187, LOC104117193, LOC104117234, LOC104117395, LOC104117408, LOC104117453, LOC104117468, LOC104117518, LOC104117570, LOC104117614, LOC104117628, LOC104117690, LOC104117726, LOC104117740, LOC104117744, LOC104117759, LOC104117830, LOC104117853, LOC104117860, LOC104117868, LOC104117883, LOC104117884,
LOC104117893, LOC104117895, LOC104117910, LOC104117974, LOC104118046, LOC104118093, LOC104118094, LOC104118135, LOC104118162, LOC104118170, LOC104118226, LOC104118286, LOC104118329, LOC104118353, LOC104118377, LOC104118378, LOC104118385, LOC104118391, LOC104118410, LOC104118452, LOC104118473, LOC104118490, LOC104118531, LOC104118557, LOC104118599,
LOC104118611, LOC104118684, LOC104118774, LOC104118812, LOC104118863, LOC104118865, LOC104118938, LOC104118941, LOC104118942, LOC104118956, LOC104119002, LOC104119043, LOC104119078, LOC104119178, LOC104119203, LOC104119230, LOC104119232, LOC104119236, LOC104119257, LOC104119258, LOC104119300, LOC104119334, LOC104119338, LOC104119367, LOC104119373,
LOC104119375, LOC104119425, LOC104119465, LOC104119600, LOC104119624, LOC104119717, LOC104119829, LOC104119832, LOC104119883, LOC104119962, LOC104119979, LOC104119980, LOC104119991, LOC104120011, LOC104120014, LOC104120072, LOC104120083, LOC104120094, LOC104120109, LOC104120136, LOC104120189, LOC104120192, LOC104120208, LOC104120230, LOC104120249,
LOC104120349, LOC104120449, LOC104120465, LOC104120475, LOC104120554, LOC104120555, LOC104120627, LOC104120636, LOC104120660, LOC104120811, LOC104120833, LOC104120874, LOC104120876, LOC104120907, LOC104120983, LOC104120999, LOC104121055, LOC104121087, LOC104121110, LOC104121121, LOC104121126, LOC104121142, LOC104121145, LOC104121187, LOC104121193,
LOC104121194, LOC104121271, LOC104121315, LOC104121321, LOC104121373, LOC104121390, LOC104121449, LOC104121486, LOC104121603, LOC104121625, LOC104121649, LOC104121656, ndhB, ndhD, rpl33, trnA, TRNAA-CGC, TRNAC-ACA, TRNAC-GCA, TRNAD-GUC, TRNAE-UUC, TRNAG-GCC, TRNAG-UCC, TRNAI-AAU, TRNAK-CUU,
TRNAK-UUU, TRNAM-CAU, TRNAN-GUU, TRNAP-CGG, TRNAR-ACG, TRNAS-GGA, TRNAT-AGU, TRNAV-AAC, trnL, trnR

Regulon: LOC104114909 targets
